A KEGG organism pathway
Organism: Ectobacillus sp. JY-23 (Prokaryotes > Bacteria > Bacilli > Ectobacillus)
The steps and any description are KEGG's general ones. This genome's genes are matched to them by orthology.

[Reaction sequence 1]
1) GTP => 2,5-Diamino-6-(5-phospho-D-ribosylamino)pyrimidin-4(3H)-one. GTP + 4 H2O <=> Formate + 2,5-Diamino-6-(5-phospho-D-ribosylamino)pyrimidin-4(3H)-one + 2 Orthophosphate (R00425, EC 3.5.4.25). Catalysed by 3,4-dihydroxy 2-butanone 4-phosphate synthase / GTP cyclohydrolase II: MUG87_07190.
2) 2,5-Diamino-6-(5-phospho-D-ribosylamino)pyrimidin-4(3H)-one => 5-Amino-6-(5'-phosphoribosylamino)uracil. 2,5-Diamino-6-(5-phospho-D-ribosylamino)pyrimidin-4(3H)-one + H2O <=> 5-Amino-6-(5'-phosphoribosylamino)uracil + Ammonia (R03459, EC 3.5.4.26). Catalysed by diaminohydroxyphosphoribosylaminopyrimidine deaminase / 5-amino-6-(5-phosphoribosylamino)uracil reductase: ribD (MUG87_07180).
3) 5-Amino-6-(5'-phosphoribosylamino)uracil => 5-Amino-6-(5'-phospho-D-ribitylamino)uracil. 5-Amino-6-(5'-phospho-D-ribitylamino)uracil + NADP+ <=> 5-Amino-6-(5'-phosphoribosylamino)uracil + NADPH + H+ (R03458, EC 1.1.1.193). Catalysed by diaminohydroxyphosphoribosylaminopyrimidine deaminase / 5-amino-6-(5-phosphoribosylamino)uracil reductase: ribD.
4) 5-Amino-6-(5'-phospho-D-ribitylamino)uracil => 5-Amino-6-(1-D-ribitylamino)uracil. 5-Amino-6-(5'-phospho-D-ribitylamino)uracil + H2O <=> 5-Amino-6-(1-D-ribitylamino)uracil + Orthophosphate (R07280, EC 3.1.3.104). Catalysed by 5-amino-6-(5-phospho-D-ribitylamino)uracil phosphatase: MUG87_17070.
5) New starting compound: D-Ribulose 5-phosphate => L-3,4-Dihydroxybutan-2-one 4-phosphate. D-Ribulose 5-phosphate <=> L-3,4-Dihydroxybutan-2-one 4-phosphate + Formate (R07281, EC 4.1.99.12). Catalysed by 3,4-dihydroxy 2-butanone 4-phosphate synthase / GTP cyclohydrolase II: MUG87_07190.
6) 5-Amino-6-(1-D-ribitylamino)uracil + L-3,4-Dihydroxybutan-2-one 4-phosphate => 6,7-Dimethyl-8-(D-ribityl)lumazine. 5-Amino-6-(1-D-ribitylamino)uracil + L-3,4-Dihydroxybutan-2-one 4-phosphate <=> 6,7-Dimethyl-8-(D-ribityl)lumazine + 2 H2O + Orthophosphate (R04457, EC 2.5.1.78). Catalysed by 6,7-dimethyl-8-ribityllumazine synthase: ribE (MUG87_07195).
7) 6,7-Dimethyl-8-(D-ribityl)lumazine => Riboflavin. 2 6,7-Dimethyl-8-(D-ribityl)lumazine <=> Riboflavin + 5-Amino-6-(1-D-ribitylamino)uracil (R00066, EC 2.5.1.9). Catalysed by riboflavin synthase: ribE (MUG87_07185).
8) Riboflavin => FMN. ATP + Riboflavin <=> ADP + FMN (R00549, EC 2.7.1.26). Catalysed by riboflavin kinase / FMN adenylyltransferase: ribF (MUG87_05785).
9) FMN => FAD. ATP + FMN <=> Diphosphate + FAD (R00161, EC 2.7.7.2). Catalysed by riboflavin kinase / FMN adenylyltransferase: ribF.

[Further reactions]
* FMN => Reduced FMN. Reduced FMN + NADP+ <=> FMN + NADPH + H+ (R05706, EC 1.5.1.38). Catalysed by FMN reductase: ssuE (MUG87_18405); FMN reductase (NADPH): nfsA (MUG87_03110).
* Dimethylallyl diphosphate => Dimethylallyl phosphate. Dimethylallyl diphosphate + H2O <=> Dimethylallyl phosphate + Orthophosphate (R12896, EC 3.6.1.-). Catalysed by ADP-ribose diphosphatase: MUG87_07120.
* Prenol => Dimethylallyl phosphate. Prenol + ATP <=> Dimethylallyl phosphate + ADP (R12897, EC 2.7.1.-). Catalysed by hydroxyethylthiazole kinase: thiM (MUG87_14335).

This pathway is Riboflavin metabolism - Ectobacillus sp. JY-23.
KEGG pathway ecto00740
Class: Metabolism > Metabolism of cofactors and vitamins

[Modules complete in this genome]
* Riboflavin biosynthesis, plants and bacteria, GTP => riboflavin/FMN/FAD (M00125)
